MapMan bin: DNA damage response > DNA damage sensing and signalling > ATR pathway > 9-1-1 complex recruiting factor (RAD17)
Species: Chenopodium quinoa
Database: MapMan bin assignment (MapMan store resource 546)
Identifier: 14.1.2.2
Parent bin: DNA damage response > DNA damage sensing and signalling > ATR pathway

Genes assigned to this bin (2):
- aur62003339-ra
- aur62029498-ra
